A KEGG organism pathway
Organism: Mesorhizobium amorphae (Prokaryotes > Bacteria > Alphaproteobacteria > Mesorhizobium)
Derived from the reference map by orthology, which does not show that the pathway is active here.

[Interactions and regulation (reference wiring, genes placed by orthology)]
- A6B35_07925 [bjaI] is linked to A6B35_07920 [bjaR1] via N-(4-Coumaroyl)-L-homoserine lactone.
- A6B35_07920 [bjaR1] induces expression of A6B35_07925 [bjaI].
- A6B35_19085 [crp] induces expression of A6B35_29030 [zur].

[Genes]
- A6B35_19420: RNA chaperone Hfq [K03666]
- A6B35_05145: phospho-2-dehydro-3-deoxyheptonate aldolase [K01626; EC 2.5.1.54]
- A6B35_20560: 3-deoxy-7-phosphoheptulonate synthase [K01626; EC 2.5.1.54]
- A6B35_22340: phenazine biosynthesis protein PhzF [K06998; EC 5.3.3.17]
- A6B35_28650: DNA-binding response regulator [K07667]
- A6B35_25260: LuxR family transcriptional regulator [K07782]
- A6B35_07925: autoinducer synthase [K18096; EC 2.3.1.228, 2.3.1.229, 2.3.1.-]
- A6B35_07920: LuxR family transcriptional regulator [K18098]
- A6B35_05525: ABC transporter substrate-binding protein [K02055]
- A6B35_06930: spermidine/putrescine ABC transporter substrate-binding protein [K02055]
- A6B35_09825: ABC transporter [K02055]
- A6B35_27670: ABC transporter [K02055]
- A6B35_11365: ABC transporter substrate-binding protein [K02055]
- A6B35_16415: spermidine/putrescine ABC transporter substrate-binding protein [K02055]
- A6B35_23765: ABC transporter substrate-binding protein [K02055]
- A6B35_28155: iron ABC transporter substrate-binding protein [K02055]
- A6B35_27280: ABC transporter substrate-binding protein [K02055]
- A6B35_13915: polyamine ABC transporter substrate-binding protein [K02055]
- A6B35_30580: ABC transporter substrate-binding protein [K02055]
- A6B35_05510: spermidine/putrescine ABC transporter permease [K02053]
- A6B35_06915: spermidine/putrescine ABC transporter permease [K02053]
- A6B35_09840: ABC transporter permease [K02053]
- A6B35_27660: polyamine ABC transporter permease [K02053]
- A6B35_11380: ABC transporter permease [K02053]
- A6B35_23775: ABC transporter permease [K02053]
- A6B35_28145: spermidine/putrescine ABC transporter permease [K02053]
- A6B35_27270: ABC transporter permease [K02053]
- A6B35_13905: polyamine ABC transporter permease [K02053]
- A6B35_16405: polyamine ABC transporter permease [K02053]
- A6B35_30590: ABC transporter permease [K02053]
- A6B35_27665: ABC transporter permease [K02054]
- A6B35_05515: ABC transporter permease [K02054]
- A6B35_06920: spermidine/putrescine ABC transporter permease [K02054]
- A6B35_09810: hypothetical protein [K02054]
- A6B35_09835: ABC transporter permease [K02054]
- A6B35_11375: ABC transporter permease [K02054]
- A6B35_16410: ABC transporter permease [K02054]
- A6B35_23770: ABC transporter permease [K02054]
- A6B35_28150: acriflavin resistance protein [K02054]
- A6B35_27275: ABC transporter permease [K02054]
- A6B35_13910: polyamine ABC transporter permease [K02054]
- A6B35_30585: ABC transporter permease [K02054]
- A6B35_05520: ABC transporter ATP-binding protein [K02052]
- A6B35_06925: polyamine ABC transporter ATP-binding protein [K02052]
- A6B35_09830: ABC transporter ATP-binding protein [K02052]
- A6B35_27655: spermidine/putrescine ABC transporter [K02052]
- A6B35_11370: ABC transporter ATP-binding protein [K02052]
- A6B35_16420: Fe3+/spermidine/putrescine ABC transporter ATP-binding protein [K02052]
- A6B35_23780: branched-chain amino acid ABC transporter substrate-binding protein [K02052]
- A6B35_28140: spermidine/putrescine ABC transporter ATP-binding protein [K02052]
- A6B35_27285: Fe3+/spermidine/putrescine ABC transporter ATP-binding protein [K02052]
- A6B35_13920: spermidine/putrescine ABC transporter [K02052]
- A6B35_30595: branched-chain amino acid ABC transporter substrate-binding protein [K02052]
- A6B35_02180: branched chain amino acid ABC transporter substrate-binding protein [K01999]
- A6B35_05565: branched-chain amino acid ABC transporter substrate-binding protein [K01999]
- A6B35_10525: branched-chain amino acid ABC transporter substrate-binding protein [K01999]
- A6B35_12750: branched chain amino acid ABC transporter substrate-binding protein [K01999]
- A6B35_10170: ABC transporter substrate-binding protein [K01999]
- A6B35_10210: ABC transporter substrate-binding protein [K01999]
- A6B35_23705: amino acid-binding protein [K01999]
- A6B35_25060: branched-chain amino acid ABC transporter substrate-binding protein [K01999]
- A6B35_17630: branched chain amino acid ABC transporter substrate-binding protein [K01999]
- A6B35_17925: amino acid-binding protein [K01999]
- A6B35_26390: branched-chain amino acid ABC transporter substrate-binding protein [K01999]
- A6B35_15185: ABC transporter permease [K01999]
- A6B35_15660: branched chain amino acid ABC transporter substrate-binding protein [K01999]
- A6B35_30225: amino acid-binding protein [K01999]
- A6B35_14505: amino acid ABC transporter substrate-binding protein [K01999]
- A6B35_32650: hypothetical protein [K01999]
- A6B35_02205: branched-chain amino acid ABC transporter permease LivH [K01997]
- A6B35_05570: branched-chain amino acid ABC transporter permease [K01997]
- A6B35_05675: branched-chain amino acid ABC transporter permease [K01997]
- A6B35_10530: branched-chain amino acid ABC transporter permease [K01997]
- A6B35_10185: ABC transporter permease [K01997]
- A6B35_10225: ABC transporter permease [K01997]
- A6B35_23700: ABC transporter permease [K01997]
- A6B35_25055: branched-chain amino acid ABC transporter permease [K01997]
- A6B35_15200: ABC transporter permease [K01997]
- A6B35_30220: ABC transporter permease [K01997]
- A6B35_32645: hypothetical protein [K01997]
- A6B35_02200: branched-chain amino acid ABC transporter permease [K01998]
- A6B35_05575: branched-chain amino acid ABC transporter permease [K01998]
- A6B35_10535: ABC transporter permease [K01998]
- A6B35_10190: ABC transporter permease [K01998]
- A6B35_10230: ABC transporter permease [K01998]
- A6B35_15205: ABC transporter permease [K01998]
- A6B35_23695: branched-chain amino acid ABC transporter permease [K01998]
- A6B35_25050: ABC transporter permease [K01998]
- A6B35_30215: ABC transporter permease [K01998]
- A6B35_32640: hypothetical protein [K01998]
- A6B35_02195: ABC transporter ATP-binding protein [K01995]
- A6B35_05580: ABC transporter ATP-binding protein [K01995]
- A6B35_10540: ABC transporter ATP-binding protein [K01995]
- A6B35_10175: ABC transporter ATP-binding protein [K01995]
- A6B35_10215: ABC transporter ATP-binding protein [K01995]
- A6B35_23690: ABC transporter ATP-binding protein [K01995]
- A6B35_25045: ABC transporter ATP-binding protein [K01995]
- A6B35_15190: ABC transporter ATP-binding protein [K01995]
- A6B35_30210: ABC transporter ATP-binding protein [K01995]
- A6B35_32635: ABC transporter ATP-binding protein [K01995]
- A6B35_32630: hypothetical protein [K01996]
- A6B35_02190: ABC transporter ATP-binding protein [K01996]
- A6B35_05585: ABC transporter ATP-binding protein [K01996]
- A6B35_10545: ABC transporter ATP-binding protein [K01996]
- A6B35_10180: ABC transporter ATP-binding protein [K01996]
- A6B35_10220: ABC transporter ATP-binding protein [K01996]
- A6B35_15195: ABC transporter ATP-binding protein [K01996]
- A6B35_23685: ABC transporter ATP-binding protein [K01996]
- A6B35_25040: ABC transporter ATP-binding protein [K01996]
- A6B35_30205: ABC transporter ATP-binding protein [K01996]
- A6B35_08990: hypothetical protein [K20276]
- A6B35_23855: hypothetical protein [K20276]
- A6B35_25210: hypothetical protein [K20276]
- A6B35_10070: hypothetical protein [K20276]
- A6B35_07085: long-chain fatty acid--CoA ligase [K01897; EC 6.2.1.3]
- A6B35_08805: hypothetical protein [K01897; EC 6.2.1.3]
- A6B35_19085: Crp/Fnr family transcriptional regulator [K10914]
- A6B35_29030: Fur family transcriptional regulator [K09823]
- A6B35_17165: bifunctional diaminohydroxyphosphoribosylaminopyrimidine deaminase/5-amino-6-(5-phosphoribosylamino)uracil reductase [K11752; EC 3.5.4.26, 1.1.1.193]
- A6B35_18420: hypothetical protein [K09936]
- A6B35_12250: ABC transporter substrate-binding protein [K15580]
- A6B35_12255: ABC transporter [K15581]
- A6B35_12260: peptide ABC transporter permease [K15582]
- A6B35_12265: microcin ABC transporter ATP-binding protein [K10823]
- A6B35_30660: peptidase C39 [K20344]
- A6B35_30655: hemolysin secretion protein D [K20345]
- A6B35_05300: hypothetical protein [K02035]
- A6B35_05875: peptide ABC transporter substrate-binding protein [K02035]
- A6B35_00945: peptide ABC transporter substrate-binding protein [K02035]
- A6B35_07435: ABC transporter substrate-binding protein [K02035]
- A6B35_09995: ABC transporter substrate-binding protein [K02035]
- A6B35_10500: diguanylate cyclase [K02035]
- A6B35_11220: peptide ABC transporter substrate-binding protein [K02035]
- A6B35_11250: peptide ABC transporter substrate-binding protein [K02035]
- A6B35_16500: diguanylate cyclase [K02035]
- A6B35_16750: diguanylate cyclase [K02035]
- A6B35_24945: ABC transporter substrate-binding protein [K02035]
- A6B35_25235: diguanylate cyclase [K02035]
- A6B35_23360: diguanylate cyclase [K02035]
- A6B35_23465: diguanylate cyclase [K02035]
- A6B35_13980: hypothetical protein [K02035]
- A6B35_19175: bicyclomycin resistance protein [K02035]
- A6B35_21595: ABC transporter substrate-binding protein [K02035]
- A6B35_29380: ABC transporter substrate-binding protein [K02035]
- A6B35_29655: peptide ABC transporter substrate-binding protein [K02035]
- A6B35_31560: peptide ABC transporter substrate-binding protein [K02035]
- A6B35_31165: peptide ABC transporter substrate-binding protein [K02035]
- A6B35_31860: peptide ABC transporter substrate-binding protein [K02035]
- A6B35_33655: peptide ABC transporter substrate-binding protein [K02035]
- A6B35_05880: ABC transporter permease [K02033]
- A6B35_00950: ABC transporter permease [K02033]
- A6B35_07440: peptide ABC transporter permease [K02033]
- A6B35_09990: diguanylate cyclase [K02033]
- A6B35_11240: peptide ABC transporter permease [K02033]
- A6B35_24950: ABC transporter permease [K02033]
- A6B35_25250: ABC transporter permease [K02033]
- A6B35_23355: peptide ABC transporter permease [K02033]
- A6B35_13985: peptide permease [K02033]
- A6B35_21600: peptide ABC transporter [K02033]
- A6B35_29385: ABC transporter permease [K02033]
- A6B35_29690: ABC transporter permease [K02033]
- A6B35_31555: peptide ABC transporter permease [K02033]
- A6B35_31855: peptide ABC transporter [K02033]
- A6B35_33660: ABC transporter permease [K02033]
- A6B35_05885: ABC transporter permease [K02034]
- A6B35_00955: peptide ABC transporter permease [K02034]
- A6B35_07445: D-ala-D-ala transporter subunit [K02034]
- A6B35_09985: peptide ABC transporter permease [K02034]
- A6B35_11235: peptide ABC transporter permease [K02034]
- A6B35_24955: DNA-directed RNA polymerase subunit alpha [K02034]
- A6B35_25245: nickel ABC transporter permease [K02034]
- A6B35_23350: peptide ABC transporter permease [K02034]
- A6B35_13990: peptide ABC transporter permease [K02034]
- A6B35_21605: peptide ABC transporter permease [K02034]
- A6B35_29390: peptide ABC transporter permease [K02034]
- A6B35_29695: ABC transporter permease [K02034]
- A6B35_31550: peptide ABC transporter permease [K02034]
- A6B35_31850: peptide ABC transporter permease [K02034]
- A6B35_33665: ABC transporter permease [K02034]
- A6B35_05890: ABC transporter [K02031]
- A6B35_00940: ABC transporter ATP-binding protein [K02031]
- A6B35_11230: ABC transporter ATP-binding protein [K02031]
- A6B35_10015: ABC transporter ATP-binding protein [K02031]
- A6B35_21610: microcin ABC transporter ATP-binding protein [K02031]
- A6B35_24960: ABC transporter [K02031]
- A6B35_25240: ABC transporter ATP-binding protein [K02031]
- A6B35_23345: peptide ABC transporter ATP-binding protein [K02031]
- A6B35_13995: hypothetical protein [K02031]
- A6B35_29700: ABC transporter [K02031]
- A6B35_31545: peptide ABC transporter ATP-binding protein [K02031]
- A6B35_33670: ABC transporter [K02031]
- A6B35_31845: peptide ABC transporter ATP-binding protein [K02031]
- A6B35_29395: ABC transporter ATP-binding protein [K02031]
- A6B35_07450: peptide ABC transporter ATP-binding protein [K02031]
- A6B35_31840: oligopeptide ABC transporter ATP-binding protein [K02032]
- A6B35_29400: peptide ABC transporter ATP-binding protein [K02032]
- A6B35_07455: ABC transporter [K02032]
- A6B35_31540: peptide ABC transporter ATP-binding protein [K02032]
- A6B35_04715: membrane protein insertase YidC [K03217]
- A6B35_21125: protein translocase subunit SecDF [K12257]
- A6B35_19915: preprotein translocase subunit SecE [K03073]
- A6B35_18895: preprotein translocase subunit SecG [K03075]
- A6B35_19735: preprotein translocase subunit SecY [K03076]
- A6B35_21130: preprotein translocase subunit YajC [K03210]
- A6B35_00370: preprotein translocase subunit SecA [K03070; EC 7.4.2.8]
- A6B35_25190: prepilin peptidase [K03070; EC 7.4.2.8]
- A6B35_03345: signal recognition particle-docking protein FtsY [K03110]
- A6B35_03880: protein-export chaperone SecB [K03071]
- A6B35_03515: signal recognition particle protein [K03106; EC 3.6.5.4]

This pathway is Quorum sensing - Mesorhizobium amorphae.
KEGG pathway mamo02024
Class: Cellular Processes > Cellular community - prokaryotes
